Thecc1EG030504 targets
Theobroma cacao, PlantRegMap

Method: promoter scan with the factor's binding motif, no further support

Genes with the motif in their promoter (363):
Thecc1EG000047 Thecc1EG000274 Thecc1EG000311 Thecc1EG000319 Thecc1EG000494 Thecc1EG000615 Thecc1EG000685 Thecc1EG000690 Thecc1EG000753 Thecc1EG001022 Thecc1EG001179 Thecc1EG001181 Thecc1EG001267 Thecc1EG001294 Thecc1EG001295 Thecc1EG001539 Thecc1EG001570 Thecc1EG001689 Thecc1EG001865 Thecc1EG001905 Thecc1EG002131 Thecc1EG002142 Thecc1EG002173 Thecc1EG002327 Thecc1EG002454
Thecc1EG002504 Thecc1EG002525 Thecc1EG002661 Thecc1EG002898 Thecc1EG002918 Thecc1EG003328 Thecc1EG003333 Thecc1EG003902 Thecc1EG004100 Thecc1EG004322 Thecc1EG004330 Thecc1EG004434 Thecc1EG004918 Thecc1EG004996 Thecc1EG004997 Thecc1EG005190 Thecc1EG005227 Thecc1EG005275 Thecc1EG005337 Thecc1EG005339 Thecc1EG005418 Thecc1EG005577 Thecc1EG005689 Thecc1EG005695 Thecc1EG005817
Thecc1EG005919 Thecc1EG005952 Thecc1EG006330 Thecc1EG006353 Thecc1EG006417 Thecc1EG006542 Thecc1EG006543 Thecc1EG006648 Thecc1EG007018 Thecc1EG007087 Thecc1EG007203 Thecc1EG007214 Thecc1EG007306 Thecc1EG007354 Thecc1EG007367 Thecc1EG007369 Thecc1EG007402 Thecc1EG007419 Thecc1EG007435 Thecc1EG007560 Thecc1EG007600 Thecc1EG007798 Thecc1EG007840 Thecc1EG008095 Thecc1EG008175
Thecc1EG008388 Thecc1EG008395 Thecc1EG008826 Thecc1EG009274 Thecc1EG009817 Thecc1EG010054 Thecc1EG010192 Thecc1EG010603 Thecc1EG010779 Thecc1EG010839 Thecc1EG010895 Thecc1EG011019 Thecc1EG011062 Thecc1EG011098 Thecc1EG011251 Thecc1EG011287 Thecc1EG011333 Thecc1EG011520 Thecc1EG011521 Thecc1EG011862 Thecc1EG011951 Thecc1EG012044 Thecc1EG012081 Thecc1EG012097 Thecc1EG012438
Thecc1EG012652 Thecc1EG012919 Thecc1EG014080 Thecc1EG014213 Thecc1EG014660 Thecc1EG014842 Thecc1EG014981 Thecc1EG015060 Thecc1EG015361 Thecc1EG015364 Thecc1EG015368 Thecc1EG015443 Thecc1EG015702 Thecc1EG015769 Thecc1EG016036 Thecc1EG016210 Thecc1EG016219 Thecc1EG016306 Thecc1EG016369 Thecc1EG016377 Thecc1EG016393 Thecc1EG016517 Thecc1EG016518 Thecc1EG016521 Thecc1EG016627
Thecc1EG016726 Thecc1EG016862 Thecc1EG016863 Thecc1EG016893 Thecc1EG017093 Thecc1EG017102 Thecc1EG017195 Thecc1EG017275 Thecc1EG017317 Thecc1EG017331 Thecc1EG017333 Thecc1EG017487 Thecc1EG018340 Thecc1EG018447 Thecc1EG018470 Thecc1EG018552 Thecc1EG018625 Thecc1EG018974 Thecc1EG019277 Thecc1EG019314 Thecc1EG019740 Thecc1EG020035 Thecc1EG020047 Thecc1EG020138 Thecc1EG020222
Thecc1EG020262 Thecc1EG020396 Thecc1EG020553 Thecc1EG020583 Thecc1EG020606 Thecc1EG020717 Thecc1EG020826 Thecc1EG020847 Thecc1EG020851 Thecc1EG020933 Thecc1EG020986 Thecc1EG021048 Thecc1EG021441 Thecc1EG021510 Thecc1EG021621 Thecc1EG021636 Thecc1EG021712 Thecc1EG021755 Thecc1EG021796 Thecc1EG021958 Thecc1EG021984 Thecc1EG022515 Thecc1EG022798 Thecc1EG023422 Thecc1EG023830
Thecc1EG023889 Thecc1EG024020 Thecc1EG024183 Thecc1EG024484 Thecc1EG024698 Thecc1EG024797 Thecc1EG024853 Thecc1EG024854 Thecc1EG024914 Thecc1EG025071 Thecc1EG025073 Thecc1EG025219 Thecc1EG025349 Thecc1EG025476 Thecc1EG025484 Thecc1EG025502 Thecc1EG026179 Thecc1EG026246 Thecc1EG026262 Thecc1EG026437 Thecc1EG026673 Thecc1EG026700 Thecc1EG026772 Thecc1EG026807 Thecc1EG026813
Thecc1EG027073 Thecc1EG027079 Thecc1EG027265 Thecc1EG027306 Thecc1EG027490 Thecc1EG027526 Thecc1EG027550 Thecc1EG027628 Thecc1EG027788 Thecc1EG028589 Thecc1EG028739 Thecc1EG028833 Thecc1EG029032 Thecc1EG029050 Thecc1EG029069 Thecc1EG029209 Thecc1EG029304 Thecc1EG029422 Thecc1EG029534 Thecc1EG029567 Thecc1EG029582 Thecc1EG029615 Thecc1EG029620 Thecc1EG029635 Thecc1EG029716
Thecc1EG029743 Thecc1EG029780 Thecc1EG029946 Thecc1EG030030 Thecc1EG030031 Thecc1EG030060 Thecc1EG030231 Thecc1EG030232 Thecc1EG030304 Thecc1EG030329 Thecc1EG030525 Thecc1EG030529 Thecc1EG030539 Thecc1EG030676 Thecc1EG030705 Thecc1EG030752 Thecc1EG030973 Thecc1EG031028 Thecc1EG031182 Thecc1EG031270 Thecc1EG031304 Thecc1EG031464 Thecc1EG031469 Thecc1EG031475 Thecc1EG031479
Thecc1EG031486 Thecc1EG031487 Thecc1EG031512 Thecc1EG031880 Thecc1EG031883 Thecc1EG031884 Thecc1EG031908 Thecc1EG031964 Thecc1EG032183 Thecc1EG032381 Thecc1EG032498 Thecc1EG033176 Thecc1EG033178 Thecc1EG033271 Thecc1EG033572 Thecc1EG033605 Thecc1EG033744 Thecc1EG033902 Thecc1EG033909 Thecc1EG033910 Thecc1EG033981 Thecc1EG033988 Thecc1EG034060 Thecc1EG034149 Thecc1EG034344
Thecc1EG034413 Thecc1EG034420 Thecc1EG034489 Thecc1EG034519 Thecc1EG034578 Thecc1EG034579 Thecc1EG034580 Thecc1EG034623 Thecc1EG034818 Thecc1EG034843 Thecc1EG034937 Thecc1EG034978 Thecc1EG034994 Thecc1EG035070 Thecc1EG035208 Thecc1EG035348 Thecc1EG035373 Thecc1EG035628 Thecc1EG036049 Thecc1EG036050 Thecc1EG036348 Thecc1EG036349 Thecc1EG036854 Thecc1EG036913 Thecc1EG036949
Thecc1EG037230 Thecc1EG037395 Thecc1EG037487 Thecc1EG037525 Thecc1EG037526 Thecc1EG037616 Thecc1EG037631 Thecc1EG037632 Thecc1EG037679 Thecc1EG037768 Thecc1EG037790 Thecc1EG037818 Thecc1EG037864 Thecc1EG037875 Thecc1EG037878 Thecc1EG037929 Thecc1EG037952 Thecc1EG038000 Thecc1EG038201 Thecc1EG038243 Thecc1EG038470 Thecc1EG038713 Thecc1EG039003 Thecc1EG039745 Thecc1EG039837
Thecc1EG040086 Thecc1EG040285 Thecc1EG040529 Thecc1EG040567 Thecc1EG040878 Thecc1EG041182 Thecc1EG041400 Thecc1EG041475 Thecc1EG041578 Thecc1EG041888 Thecc1EG042026 Thecc1EG042193 Thecc1EG042220 Thecc1EG042298 Thecc1EG042507 Thecc1EG042574 Thecc1EG042613 Thecc1EG043119 Thecc1EG043162 Thecc1EG043319 Thecc1EG043844 Thecc1EG044476 Thecc1EG044654 Thecc1EG045117 Thecc1EG045257
Thecc1EG045329 Thecc1EG045412 Thecc1EG045485 Thecc1EG045493 Thecc1EG045494 Thecc1EG045532 Thecc1EG045533 Thecc1EG046352 Thecc1EG046431 Thecc1EG046948 Thecc1EG046976 Thecc1EG047008 Thecc1EG047062
